Organism: Gillisia hiemivivida. Proteins placed by automatic annotation (unreviewed entries).

Sub-pathway: N-formimidoyl-L-glutamate from L-histidine
Step 1 of 3: histidine ammonia-lyase (EC 4.3.1.3). Genes: hutH (ES724_02525, A0A5C6ZVV4), hutH (ES724_03025, A0A5C7A2K2)
  L-histidine = trans-urocanate + NH4(+) [RHEA:21232]
Step 2 of 3: urocanate hydratase (EC 4.2.1.49). Genes: ES724_02520 (A0A5C6ZY63), ES724_06835 (A0A5C6ZZV7)
  4-imidazolone-5-propanoate = trans-urocanate + H2O [RHEA:13101]
Step 3 of 3: imidazolonepropionase (EC 3.5.2.7). Genes: hutI (ES724_06530, A0A5C6ZVN3)
  4-imidazolone-5-propanoate + H2O = N-formimidoyl-L-glutamate [RHEA:23660]

Sub-pathway: L-glutamate from N-formimidoyl-L-glutamate (hydrolase route)
Step 1 of 1: formimidoylglutamase (EC 3.5.3.8). Genes: hutG (ES724_02510, A0A5C6ZY84)
  N-formimidoyl-L-glutamate + H2O = formamide + L-glutamate [RHEA:22492]

Pathway: L-histidine degradation into L-glutamate (amino-acid degradation) in Gillisia hiemivivida.
